CTP biosynthesis via de novo pathway in Bipolaris maydis ATCC 48331

Class: Pyrimidine metabolism. Proteins placed by automatic annotation (unreviewed entries).

Sub-pathway: CTP from UDP
Step 2 of 2: CTP synthase (glutamine hydrolyzing) (EC 6.3.4.2). Genes: COCC4DRAFT_34464 (N4X4U5)
  UTP + L-glutamine + ATP + H2O = CTP + L-glutamate + ADP + phosphate + 2 H(+) [RHEA:26426]
